pyridoxal 5'-phosphate biosynthesis II

Organism: Medicago truncatula
Source: MtruncatulaCyc table of 20230103 (computationally predicted pathway/genome database)

Identifier: PWY-6466
Synonyms: vitamin B6 biosynthesis
Pathway class: Vitamin B6 Biosynthesis
Linked pathways: pyridoxal 5'-phosphate -> 4-amino-2-methyl-5-diphosphomethylpyrimidine biosynthesis II; D-glyceraldehyde 3-phosphate -> Glycolysis; D-ribose 5-phosphate -> pentose phosphate pathway (non-oxidative branch) I; L-glutamine -> L-glutamine biosynthesis I
Evidence in the reference record: experimental
References: PMID 20919991, 15771487, 16157873, 19523954, 14764090, 12271461, 12649274, 9791124

Summary (from the reference record of this pathway):
Pyridoxal-5'-phosphate (PLP, vitamin B6) is an essential cofactor in all living systems [PMID 7748903]. It plays an important role in amino acid and carbohydrate metabolism and has also been implicated in singlet oxygen resistance [PMID 11701851]. Some anaerobic bacteria, such as E. coli, synthsize pyridoxal 5'-phosphate from D-erythrose-4-phosphate and 1-deoxy-D-xylulose 5-phosphate in a multistep pathway, as described in pyridoxal 5'-phosphate biosynthesis I in MetaCyc. However, most bacteria, as well as archaebacteria, fungi, and plants synthesize PLP in a single complex reaction, as described in here. The reaction is catalyzed by the pyridoxal 5'-phosphate synthase complex, a dimeric complex that includes two different subunits [PMID 16030023]. The glutamine hydrolase subunit (encoded by pdxT) catalyzes the hydrolysis of L-glutamine, producing L-glutamate and ammonia [PMID 14585832]. The ammonia is not released from the enzyme - instead, it is channeled to the active site of the synthase subunit (pdxS) by a 100Å tunnel. The synthase subunit (Pdx1, pdxS) condenses the ammonium with D-ribose-5-phosphate and D-glyceraldehyde-3-phosphate in a complex series of reactions and produces pyridoxal 5'-phosphate [PMID 18271580]. The purified proteins have been used in vitro in a reconstituted system [PMID 15771487], and a detailed model for the enzyme's mechanism has been suggested [PMID 17189272, 18271580, 18260082, 18516049].

Steps:
1. aldehydo-D-ribose 5-phosphate + D-glyceraldehyde 3-phosphate + L-glutamine => H+ + pyridoxal 5'-phosphate + L-glutamate + phosphate + 3 H2O (EC 4.3.3.6; RXN-11322)
   enzyme: pyridoxal 5'-phosphate synthase, encoded by MtrunA17_Chr2g0284561, MtrunA17_Chr4g0004581, MtrunA17_Chr4g0006191

Genes (3): MtrunA17_Chr2g0284561, MtrunA17_Chr4g0004581, MtrunA17_Chr4g0006191
